One subsystem of EMBL GEMs Meiothermus cerbereus DSM 11376, a genome-scale metabolic model of Meiothermus cerbereus DSM 11376: 55 reactions and 41 genes.
The model file names no subsystems; reactions are grouped by the subsystem or pathway that their identifiers have in BiGG, VMH, KEGG or MetaCyc, so a group may be only a fragment of its pathway.

1. 3  AMP transport inout via proton symport
   3'-AMP [extracellular space] + H+ [extracellular space] ⇌ H+ [cytosol] + 3'-AMP [cytosol]

2. 3  CMP transport in via proton symport
   3'-cmp [extracellular space] + H+ [extracellular space] ⇌ H+ [cytosol] + 3'-cmp [cytosol]

3. Guanosine 3  phsophate transport inout via proton symport
   3'-GMP [extracellular space] + H+ [extracellular space] ⇌ H+ [cytosol] + 3'-GMP [cytosol]

4. 3  UMP transport in via proton symport
   3'-UMP [extracellular space] + H+ [extracellular space] ⇌ H+ [cytosol] + 3'-UMP [cytosol]

5. 4 aminobenzoate extracellular to cytosol
   4-Aminobenzoate [extracellular space] ⇌ 4-Aminobenzoate [cytosol]

6. L-arabinose transport via ABC system, EC 3.6.3.17
   ATP [cytosol] + H2O [cytosol] + L-Arabinose [extracellular space] → ADP [cytosol] + L-Arabinose [cytosol] + H+ [cytosol] + Phosphate [cytosol]
   Genes: WP_027877202.1 or (WP_027877201.1 and WP_027877202.1 and WP_027877294.1)

7. L-arabinose transport via proton symport
   L-Arabinose [extracellular space] + H+ [extracellular space] ⇌ L-Arabinose [cytosol] + H+ [cytosol]

8. R R  butanediol transport
   R R 2 3 Butanediol [cytosol] ⇌ R R 2 3 Butanediol [extracellular space]

9. Calcium efflux  via ABC system, EC 3.6.3, 3.6.3.8
   ATP [cytosol] + Calcium [cytosol] + H2O [cytosol] → ADP [cytosol] + H+ [cytosol] + Phosphate [cytosol] + Calcium [extracellular space]
   Genes: WP_027877221.1

10. Cadmium transport out via ABC system, EC 3.6.3.46
   ATP [cytosol] + Cadmium [cytosol] + H2O [cytosol] → ADP [cytosol] + H+ [cytosol] + Phosphate [cytosol] + Cadmium [extracellular space]
   Genes: WP_027876140.1

11. Choline transport via ABC system
   ATP [cytosol] + H2O [cytosol] + Choline [extracellular space] → ADP [cytosol] + Choline [cytosol] + H+ [cytosol] + Phosphate [cytosol]
   Genes: WP_051529425.1 and WP_051529426.1

12. Citrate transport in via Co complex
   Citrate [extracellular space] + Co2+ [extracellular space] + H+ [extracellular space] → Citrate [cytosol] + Co2+ [cytosol] + H+ [cytosol]

13. Copper transport via ABC system, EC 3.6.3.4
   ATP [cytosol] + H2O [cytosol] + Cu2+ [extracellular space] → ADP [cytosol] + Cu2+ [cytosol] + H+ [cytosol] + Phosphate [cytosol]

14. Cys Gly transport in via symport
   Cys-Gly [extracellular space] + H+ [extracellular space] → Cys-Gly [cytosol] + H+ [cytosol]

15. D-alanine transport via proton symport
   D-Alanine [extracellular space] + H+ [extracellular space] ⇌ D-Alanine [cytosol] + H+ [cytosol]
   Genes: WP_027876750.1

16. Dextrin transport in via proton symport
   H+ [extracellular space] + Dextrin [extracellular space] → H+ [cytosol] + Dextrin [cytosol]

17. Dihydroxyacetone transport via facilitated diffusion
   Dihydroxyacetone [extracellular space] ⇌ Dihydroxyacetone [cytosol]

18. D-serine transport via proton symport
   H+ [extracellular space] + D-Serine [extracellular space] ⇌ H+ [cytosol] + D-Serine [cytosol]
   Genes: WP_027876750.1

19. Ethanolamine transport inout via proton symport
   Ethanolamine [extracellular space] + H+ [extracellular space] → Ethanolamine [cytosol] + H+ [cytosol]
   Genes: WP_027876045.1

20. Iron (II) transport via ABC system
   ATP [cytosol] + H2O [cytosol] + Fe2+ [extracellular space] → ADP [cytosol] + Fe2+ [cytosol] + H+ [cytosol] + Phosphate [cytosol]
   Genes: WP_027877992.1 or (WP_027877462.1 and WP_027877688.1 and WP_036259200.1)

21. D-galactose transport via ABC system, EC 3.6.3.17
   ATP [cytosol] + H2O [cytosol] + D-Galactose [extracellular space] → ADP [cytosol] + D-Galactose [cytosol] + H+ [cytosol] + Phosphate [cytosol]
   Genes: WP_027877122.1 and WP_027877123.1 and WP_027877133.1

22. D-glucose transport via ABC system, EC 3.6.3.17
   ATP [cytosol] + H2O [cytosol] + D-Glucose [extracellular space] → ADP [cytosol] + D-Glucose [cytosol] + H+ [cytosol] + Phosphate [cytosol]
   Genes: WP_027877122.1 and WP_027877123.1 and WP_027877133.1

23. Glucan transport via ATP transporter
   ATP [cytosol] + H2O [cytosol] + Beta-1,3/1,4-glucan (Barley, n=6, Glc beta1->3,4 Glc) [extracellular space] → ADP [cytosol] + H+ [cytosol] + Phosphate [cytosol] + Beta-1,3/1,4-glucan (Barley, n=6, Glc beta1->3,4 Glc) [cytosol]

24. Glucan transport via ATP transporter
   ATP [cytosol] + H2O [cytosol] + Beta-1,3/1,4-glucan (Barley, n=4, Glc beta1->3,4 Glc) [extracellular space] → ADP [cytosol] + H+ [cytosol] + Phosphate [cytosol] + Beta-1,3/1,4-glucan (Barley, n=4, Glc beta1->3,4 Glc) [cytosol]

25. Glycine betaine transport via proton symport, reversible
   Glycine betaine [extracellular space] + H+ [extracellular space] ⇌ Glycine betaine [cytosol] + H+ [cytosol]

26. Sn-Glycerol 3-phosphate transport via ABC system, EC 3.6.3.20
   ATP [cytosol] + H2O [cytosol] + Glycerol 3-phosphate [extracellular space] → ADP [cytosol] + Glycerol 3-phosphate [cytosol] + H+ [cytosol] + Phosphate [cytosol]
   Genes: WP_027877295.1 and WP_027878164.1 and WP_051529431.1

27. Glycogen transport in
   Glycogen [extracellular space] → Glycogen [cytosol]

28. Hexadecanoate transport via proton symport
   H+ [periplasm] + Hexadecanoate (n-C16:0) [periplasm] → H+ [cytosol] + Hexadecanoate (n-C16:0) [cytosol]
   Genes: WP_027876341.1

29. Indoleacetaldehyde transport  extracellular
   Indole 3 acetaldehyde [cytosol] ⇌ Indole 3 acetaldehyde [extracellular space]

30. Laminoribiose transport via ABC-transporter
   ATP [cytosol] + H2O [cytosol] + Laminaribiose [extracellular space] → ADP [cytosol] + H+ [cytosol] + Phosphate [cytosol] + Laminaribiose [cytosol]
   Genes: WP_027877122.1 and WP_027877123.1 and WP_027877133.1

31. L lysine transport out via proton antiport reversible
   L-Lysine [cytosol] + H+ [extracellular space] → H+ [cytosol] + L-Lysine [extracellular space]
   Genes: WP_027877602.1

32. Maltose transport via ABC system, EC 3.6.3.19
   ATP [cytosol] + H2O [cytosol] + Maltose [extracellular space] → ADP [cytosol] + H+ [cytosol] + Maltose [cytosol] + Phosphate [cytosol]
   Genes: WP_027877122.1 and WP_027877123.1 and WP_027877133.1

33. Maltotriose transport via ABC system, EC 3.6.3
   ATP [cytosol] + H2O [cytosol] + Maltotriose [extracellular space] → ADP [cytosol] + H+ [cytosol] + Maltotriose [cytosol] + Phosphate [cytosol]
   Genes: WP_027877122.1 and WP_027877123.1 and WP_027877133.1

34. MAN1P transport inout via proton symport
   H+ [extracellular space] + D-Mannose 1-phosphate [extracellular space] ⇌ H+ [cytosol] + D-Mannose 1-phosphate [cytosol]

35. Melibiose transport via ABC system (import)
   ATP [cytosol] + H2O [cytosol] + Melibiose [extracellular space] → ADP [cytosol] + H+ [cytosol] + Melibiose [cytosol] + Phosphate [cytosol]
   Genes: WP_027877122.1 and WP_027877123.1 and WP_027877133.1

36. Magnesium transport in/out via permease (no H+)
   Magnesium [extracellular space] → Magnesium [cytosol]
   Genes: WP_027876728.1 or WP_027877687.1

37. Manganese transport via ABC system, EC 3.6.3.35
   ATP [cytosol] + H2O [cytosol] + Mn2+ [extracellular space] → ADP [cytosol] + H+ [cytosol] + Mn2+ [cytosol] + Phosphate [cytosol]
   Genes: WP_027878473.1 or (WP_027877765.1 and WP_027877766.1 and WP_027877767.1 and WP_036259266.1)

38. Molybdate transport via ABC system, EC 3.6.3.29
   ATP [cytosol] + H2O [cytosol] + Molybdate [extracellular space] → ADP [cytosol] + H+ [cytosol] + Molybdate [cytosol] + Phosphate [cytosol]

39. Nitrate transport in via nitrite antiport
   Nitrite [cytosol] + Nitrate [extracellular space] → Nitrate [cytosol] + Nitrite [extracellular space]
   Genes: WP_027877357.1

40. O-antigen unit (O5) translocase
   H+ [periplasm] + Undecaprenyl diphosphate galactose-rhamnose-mannose-abequose-acetyl [cytosol] → H+ [cytosol] + Undecaprenyl diphosphate galactose-rhamnose-mannose-abequose-acetyl [periplasm]

41. O-antigen unit (O5) translocase
   Undecaprenyl diphosphate galactose-rhamnose-mannose-abequose-acetyl [periplasm] → Undecaprenyl diphosphate galactose-rhamnose-mannose-abequose-acetyl [extracellular space]

42. Phosphoenolpyruvate transport in via proton symport
   H+ [extracellular space] + Phosphoenolpyruvate [extracellular space] ⇌ H+ [cytosol] + Phosphoenolpyruvate [cytosol]

43. Galactitol transport via PEP:Pyr PTS
   Phosphoenolpyruvate [cytosol] + Galactitol [extracellular space] → Galactitol 1-phosphate [cytosol] + Pyruvate [cytosol]

44. Trehalose transport via PEP:Pyr PTS, EC 2.7.1.69
   Phosphoenolpyruvate [cytosol] + Trehalose [extracellular space] → Pyruvate [cytosol] + Alpha,alpha'-Trehalose 6-phosphate [cytosol]

45. Phosphate transport via ABC system, EC 3.6.3.27
   ATP [cytosol] + H2O [cytosol] + Phosphate [extracellular space] → ADP [cytosol] + H+ [cytosol] + 2 Phosphate [cytosol]
   Genes: WP_027877017.1

46. L-proline transport via ABC system
   ATP [cytosol] + H2O [cytosol] + L-Proline [extracellular space] → ADP [cytosol] + H+ [cytosol] + Phosphate [cytosol] + L-Proline [cytosol]
   Genes: WP_051529425.1 and WP_051529426.1

47. Putrescine transport via ABC system, EC 3.6.3.31
   ATP [cytosol] + H2O [cytosol] + Putrescine [extracellular space] → ADP [cytosol] + H+ [cytosol] + Phosphate [cytosol] + Putrescine [cytosol]
   Genes: (WP_027877020.1 and WP_027877021.1 and WP_027877453.1 and WP_036258888.1) or (WP_027877020.1 and WP_027877453.1 and WP_027877455.1 and WP_036258888.1) or (WP_027877040.1 and WP_027877041.1 and WP_027877043.1 and WP_051529343.1) or (WP_027877453.1 and WP_027877454.1 and WP_027877455.1 and WP_027877456.1)

48. Agmatine/putrescine antiporter (periplasm)
   Putrescine [cytosol] + Agmatine [periplasm] ⇌ Agmatine [cytosol] + Putrescine [periplasm]

49. D ribose transport out via ABC system
   ATP [cytosol] + H2O [cytosol] + D-Ribose [cytosol] → ADP [cytosol] + H+ [cytosol] + Phosphate [cytosol] + D-Ribose [extracellular space]

50. Spermidine transport via ABC system, EC 3.6.3.31
   ATP [cytosol] + H2O [cytosol] + Spermidine [extracellular space] → ADP [cytosol] + H+ [cytosol] + Phosphate [cytosol] + Spermidine [cytosol]
   Genes: (WP_027877020.1 and WP_027877021.1 and WP_027877453.1 and WP_036258888.1) or (WP_027877020.1 and WP_027877453.1 and WP_027877455.1 and WP_036258888.1) or (WP_027877040.1 and WP_027877041.1 and WP_027877043.1 and WP_051529343.1) or (WP_027877453.1 and WP_027877454.1 and WP_027877455.1 and WP_027877456.1)

51. Sulfur diffusion
   Sulfur [extracellular space] ⇌ Sulfur [cytosol]
   Genes: none (spontaneous)

52. Taurine transport via ABC system, EC 3.6.3.36
   ATP [cytosol] + H2O [cytosol] + Taurine [extracellular space] → ADP [cytosol] + H+ [cytosol] + Phosphate [cytosol] + Taurine [cytosol]

53. Thymine transport inout via proton symport
   H+ [extracellular space] + Thymine [extracellular space] ⇌ H+ [cytosol] + Thymine [cytosol]

54. L tryptophan reversible transport via proton symport
   H+ [extracellular space] + L-Tryptophan [extracellular space] ⇌ H+ [cytosol] + L-Tryptophan [cytosol]

55. Zinc transport via ABC system, EC 3.6.3.5
   ATP [cytosol] + H2O [cytosol] + Zinc [extracellular space] → ADP [cytosol] + H+ [cytosol] + Phosphate [cytosol] + Zinc [cytosol]
   Genes: WP_027878473.1

Genes: WP_027877202.1, WP_027877201.1, WP_027877294.1, WP_027877221.1, WP_027876140.1, WP_051529425.1, WP_051529426.1, WP_027876750.1, WP_027876045.1, WP_027877992.1, WP_027877462.1, WP_027877688.1, WP_036259200.1, WP_027877122.1, WP_027877123.1, WP_027877133.1, WP_027877295.1, WP_027878164.1, WP_051529431.1, WP_027876341.1, WP_027877602.1, WP_027876728.1, WP_027877687.1, WP_027878473.1, WP_027877765.1, WP_027877766.1, WP_027877767.1, WP_036259266.1, WP_027877357.1, WP_027877017.1, WP_027877020.1, WP_027877021.1, WP_027877453.1, WP_036258888.1, WP_027877455.1, WP_027877040.1, WP_027877041.1, WP_027877043.1, WP_051529343.1, WP_027877454.1, WP_027877456.1

Subsystem: Transport